Organism: Hordeum vulgare
Source: PlantRegMap
Method: promoter scan with the factor's binding motif, no further support

Genes with the motif in their promoter (345):
MLOC_19721 MLOC_6954 MLOC_63675 MLOC_54448 MLOC_56626 MLOC_45308 MLOC_37779 MLOC_18852 MLOC_57126 MLOC_67885 MLOC_13912 MLOC_76388 MLOC_59413 MLOC_19031 MLOC_59894 MLOC_38501 MLOC_65242 MLOC_74073 MLOC_57325 MLOC_13913 MLOC_30872 MLOC_60550 MLOC_61901 MLOC_69633 MLOC_46162
MLOC_67120 MLOC_6359 MLOC_57150 MLOC_16721 MLOC_62676 MLOC_61498 MLOC_44531 MLOC_61585 MLOC_62415 MLOC_57247 MLOC_544 MLOC_37813 MLOC_64506 MLOC_81062 MLOC_52894 MLOC_72100 MLOC_34693 MLOC_12709 MLOC_5536 MLOC_78409 MLOC_67531 MLOC_71809 MLOC_78935 MLOC_37894 MLOC_62464
MLOC_53961 MLOC_25331 MLOC_62864 MLOC_67829 MLOC_1419 MLOC_18751 MLOC_7649 MLOC_61451 MLOC_68272 MLOC_70387 MLOC_36787 MLOC_81977 MLOC_23803 MLOC_11747 MLOC_56007 MLOC_18840 MLOC_9041 MLOC_11132 MLOC_4206 MLOC_34542 MLOC_68421 MLOC_65553 MLOC_4835 MLOC_37627 MLOC_67880
MLOC_15202 MLOC_37168 MLOC_12558 MLOC_71959 MLOC_36992 MLOC_68896 MLOC_53194 MLOC_19005 MLOC_56601 MLOC_54112 MLOC_75892 MLOC_53837 MLOC_572 MLOC_2865 MLOC_18379 MLOC_56104 MLOC_72908 MLOC_57630 MLOC_74560 MLOC_72235 MLOC_27217 MLOC_59614 MLOC_4284 MLOC_22698 MLOC_78681
MLOC_7192 MLOC_37666 MLOC_54175 MLOC_63457 MLOC_30751 MLOC_59962 MLOC_65189 MLOC_56976 MLOC_67226 MLOC_18399 MLOC_4579 MLOC_68838 MLOC_77290 MLOC_14924 MLOC_62936 MLOC_58568 MLOC_75138 MLOC_68687 MLOC_568 MLOC_10638 MLOC_45261 MLOC_74513 MLOC_63186 MLOC_54754 MLOC_21137
MLOC_17820 MLOC_64242 MLOC_26732 MLOC_66528 MLOC_34673 MLOC_16939 MLOC_61041 MLOC_17557 MLOC_63838 MLOC_66558 MLOC_34833 MLOC_76754 MLOC_11143 MLOC_66166 MLOC_11947 MLOC_58913 MLOC_64367 MLOC_66349 MLOC_68493 MLOC_11591 MLOC_36345 MLOC_66083 MLOC_37775 MLOC_63134 MLOC_74277
MLOC_62624 MLOC_6850 MLOC_18587 MLOC_55803 MLOC_62283 MLOC_61612 MLOC_13441 MLOC_59824 MLOC_61297 MLOC_63739 MLOC_75786 MLOC_25886 MLOC_1491 MLOC_58302 MLOC_757 MLOC_76360 MLOC_77502 MLOC_1326 MLOC_77553 MLOC_38462 MLOC_21028 MLOC_15467 MLOC_44726 MLOC_52055 MLOC_59893
MLOC_75686 MLOC_78209 MLOC_24052 MLOC_3345 MLOC_33960 MLOC_46237 MLOC_58840 MLOC_64150 MLOC_2480 MLOC_43742 MLOC_59514 MLOC_63427 MLOC_79086 MLOC_57114 MLOC_61088 MLOC_11259 MLOC_51094 MLOC_65920 MLOC_14199 MLOC_16536 MLOC_73440 MLOC_74341 MLOC_70304 MLOC_66980 MLOC_58439
MLOC_12543 MLOC_50660 MLOC_50979 MLOC_34852 MLOC_43178 MLOC_70828 MLOC_56390 MLOC_53134 MLOC_53418 MLOC_65638 MLOC_5669 MLOC_15864 MLOC_1997 MLOC_71818 MLOC_25950 MLOC_80533 MLOC_37719 MLOC_68274 MLOC_62165 MLOC_52291 MLOC_51039 MLOC_21284 MLOC_38407 MLOC_72581 MLOC_37671
MLOC_78266 MLOC_12866 MLOC_73956 MLOC_61497 MLOC_6082 MLOC_20818 MLOC_76596 MLOC_60667 MLOC_55502 MLOC_77987 MLOC_24715 MLOC_60404 MLOC_22265 MLOC_15589 MLOC_81734 MLOC_69206 MLOC_64029 MLOC_17328 MLOC_7716 MLOC_73333 MLOC_70130 MLOC_12039 MLOC_44042 MLOC_71125 MLOC_57364
MLOC_66818 MLOC_52678 MLOC_498 MLOC_51238 MLOC_11105 MLOC_51494 MLOC_78558 MLOC_29927 MLOC_7317 MLOC_10423 MLOC_7328 MLOC_54996 MLOC_12571 MLOC_60447 MLOC_38423 MLOC_70831 MLOC_78418 MLOC_71059 MLOC_74748 MLOC_69776 MLOC_52518 MLOC_69879 MLOC_20964 MLOC_34860 MLOC_66521
MLOC_39690 MLOC_56451 MLOC_70315 MLOC_77545 MLOC_19518 MLOC_57545 MLOC_36727 MLOC_4764 MLOC_16851 MLOC_61859 MLOC_54978 MLOC_56106 MLOC_49645 MLOC_21377 MLOC_17348 MLOC_16646 MLOC_34526 MLOC_62293 MLOC_51156 MLOC_80737 MLOC_67215 MLOC_69990 MLOC_5642 MLOC_77896 MLOC_57700
MLOC_55346 MLOC_44341 MLOC_31508 MLOC_29212 MLOC_59557 MLOC_4540 MLOC_19827 MLOC_64722 MLOC_14804 MLOC_11195 MLOC_75439 MLOC_10904 MLOC_59412 MLOC_73751 MLOC_48344 MLOC_35189 MLOC_51821 MLOC_44152 MLOC_30715 MLOC_73966 MLOC_15267 MLOC_6653 MLOC_39156 MLOC_69090 MLOC_69572
MLOC_62907 MLOC_61018 MLOC_65566 MLOC_44991 MLOC_79018 MLOC_60762 MLOC_8529 MLOC_75096 MLOC_66953 MLOC_72200 MLOC_16115 MLOC_75344 MLOC_7780 MLOC_34834 MLOC_13380 MLOC_66913 MLOC_20413 MLOC_67834 MLOC_80800 MLOC_53204

Regulon: MLOC_69710 targets
